DTTP biosynthesis in Microbulbifer marinus

Class: Pyrimidine metabolism. Proteins placed by automatic annotation (unreviewed entries).

Member: thymidylate synthase (EC 2.1.1.45). Genes: thyA (SAMN05216562_1724, A0A1H3YGE9)
  dUMP + (6R)-5,10-methylene-5,6,7,8-tetrahydrofolate = 7,8-dihydrofolate + dTMP [RHEA:12104]
